Pathway: Citrate cycle (TCA cycle) - Leptinotarsa decemlineata (Colorado potato beetle)
KEGG pathway ldc00020
Organism: Leptinotarsa decemlineata (Colorado potato beetle) (Eukaryotes > Animals > Insects > Coleoptera)
Derived from the reference map by orthology, which does not show that the pathway is active here.
Class: Metabolism > Carbohydrate metabolism

The citrate cycle (TCA cycle, Krebs cycle) is an important aerobic pathway for the final steps of the oxidation of carbohydrates and fatty acids. The cycle starts with acetyl-CoA, the activated form of acetate, derived from glycolysis and pyruvate oxidation for carbohydrates and from beta oxidation of fatty acids. The two-carbon acetyl group in acetyl-CoA is transferred to the four-carbon compound of oxaloacetate to form the six-carbon compound of citrate. In a series of reactions two carbons in citrate are oxidized to CO2 and the reaction pathway supplies NADH for use in the oxidative phosphorylation and other metabolic processes. The pathway also supplies important precursor metabolites including 2-oxoglutarate. At the end of the cycle the remaining four-carbon part is transformed back to oxaloacetate. According to the genome sequence data, many organisms seem to lack genes for the full cycle, but contain genes for specific segments.

## Citrate cycle (TCA cycle, Krebs cycle) (module M00009, complete in this genome)
1. Acetyl-CoA + Oxaloacetate <=> Citrate. Citrate + CoA <=> Acetyl-CoA + H2O + Oxaloacetate (R00351, EC 2.3.3.1). Catalysed by citrate synthase: 111504030.
2. Citrate <=> Isocitrate. Citrate <=> cis-Aconitate + H2O (R01325, EC 4.2.1.3). Catalysed by aconitate hydratase: 111503605, 111510284, 111510288, 111510290, 111514798, 111516117. Then: Isocitrate <=> cis-Aconitate + H2O (R01900, EC 4.2.1.3). Catalysed by aconitate hydratase: 111503605, 111510284, 111510288, 111510290, 111514798, 111516117. Alternatively: Citrate <=> Isocitrate (R01324, EC 4.2.1.3). Catalysed by aconitate hydratase: 111503605, 111510284, 111510288, 111510290, 111514798, 111516117.
3. Isocitrate => 2-Oxoglutarate. Isocitrate + NADP+ <=> Oxalosuccinate + NADPH + H+ (R01899, EC 1.1.1.42). Catalysed by isocitrate dehydrogenase: 111505676, Idh (111508501). Then: Oxalosuccinate <=> 2-Oxoglutarate + CO2 (R00268, EC 1.1.1.42). Catalysed by isocitrate dehydrogenase: 111505676, Idh. Alternatively: Isocitrate + NADP+ <=> 2-Oxoglutarate + CO2 + NADPH + H+ (R00267, EC 1.1.1.42). Catalysed by isocitrate dehydrogenase: 111505676, Idh. Alternatively: Isocitrate + NAD+ <=> 2-Oxoglutarate + CO2 + NADH + H+ (R00709, EC 1.1.1.41). Catalysed by isocitrate dehydrogenase (NAD+): Idh3b (111507696), Idh3a (111509624), 111511215, 111512336.
4. 2-Oxoglutarate + Enzyme N6-(lipoyl)lysine => [Dihydrolipoyllysine-residue succinyltransferase] S-succinyldihydrolipoyllysine. 2-Oxoglutarate + Thiamin diphosphate <=> 3-Carboxy-1-hydroxypropyl-ThPP + CO2 (R00621, EC 1.2.4.2). Catalysed by 2-oxoglutarate dehydrogenase E1 component: 111502030, 111513440. Then: 3-Carboxy-1-hydroxypropyl-ThPP + Enzyme N6-(lipoyl)lysine <=> [Dihydrolipoyllysine-residue succinyltransferase] S-succinyldihydrolipoyllysine + Thiamin diphosphate (R03316, EC 1.2.4.2). Catalysed by 2-oxoglutarate dehydrogenase E1 component: 111502030, 111513440. Alternatively: 2-Oxoglutarate + Enzyme N6-(lipoyl)lysine <=> [Dihydrolipoyllysine-residue succinyltransferase] S-succinyldihydrolipoyllysine + CO2 (R01700, EC 1.2.4.2). Catalysed by 2-oxoglutarate dehydrogenase E1 component: 111502030, 111513440.
5. [Dihydrolipoyllysine-residue succinyltransferase] S-succinyldihydrolipoyllysine <=> Succinyl-CoA + Enzyme N6-(dihydrolipoyl)lysine. Succinyl-CoA + Enzyme N6-(dihydrolipoyl)lysine <=> CoA + [Dihydrolipoyllysine-residue succinyltransferase] S-succinyldihydrolipoyllysine (R02570, EC 2.3.1.61). Catalysed by 2-oxoglutarate dehydrogenase E2 component (dihydrolipoamide succinyltransferase): 111506026.
6. Enzyme N6-(dihydrolipoyl)lysine <=> Enzyme N6-(lipoyl)lysine. Enzyme N6-(dihydrolipoyl)lysine + NAD+ <=> Enzyme N6-(lipoyl)lysine + NADH + H+ (R07618, EC 1.8.1.4). Catalysed by dihydrolipoyl dehydrogenase: 111511659.
7. Succinyl-CoA <=> Succinate. GTP + Succinate + CoA <=> GDP + Orthophosphate + Succinyl-CoA (R00432, EC 6.2.1.4). Catalysed by succinyl-CoA synthetase alpha subunit: Scsalpha1 (111504098), 111508033, 111516307; succinyl-CoA synthetase beta subunit: ScsbetaA (111509952), ScsbetaG (111510761). Alternatively: ITP + Succinate + CoA <=> IDP + Orthophosphate + Succinyl-CoA (R00727, EC 6.2.1.4). Catalysed by succinyl-CoA synthetase alpha subunit: Scsalpha1, 111508033, 111516307; succinyl-CoA synthetase beta subunit: ScsbetaA, ScsbetaG.
8. Succinate <=> Fumarate. Quinone + Succinate <=> Hydroquinone + Fumarate (R02164, EC 1.3.5.1). Catalysed by succinate dehydrogenase (ubiquinone) flavoprotein subunit: 111511757, 111517422; succinate dehydrogenase (ubiquinone) iron-sulfur subunit: 111506533, SdhB (111516110), 111516339; succinate dehydrogenase (ubiquinone) cytochrome b560 subunit: 111510414; succinate dehydrogenase (ubiquinone) membrane anchor subunit: SdhD (111514109).
9. Fumarate <=> (S)-Malate. (S)-Malate <=> Fumarate + H2O (R01082, EC 4.2.1.2). Catalysed by fumarate hydratase, class II: 111505789.
10. (S)-Malate <=> Oxaloacetate. (S)-Malate + NAD+ <=> Oxaloacetate + NADH + H+ (R00342, EC 1.1.1.37). Catalysed by malate dehydrogenase: Mdh1 (111505613); malate dehydrogenase: 111502607, Mdh2 (111507077), 111510802, 111511505.

## Pyruvate oxidation, pyruvate => acetyl-CoA (module M00307, complete in this genome)
1. Pyruvate + Thiamin diphosphate => 2-(alpha-Hydroxyethyl)thiamine diphosphate. Pyruvate + Thiamin diphosphate <=> 2-(alpha-Hydroxyethyl)thiamine diphosphate + CO2 (R00014, EC 1.2.4.1). Catalysed by pyruvate dehydrogenase E1 component subunit alpha: 111503067, 111512965; pyruvate dehydrogenase E1 component subunit beta: Pdhb (111501857).
2. 2-(alpha-Hydroxyethyl)thiamine diphosphate + Enzyme N6-(lipoyl)lysine <=> [Dihydrolipoyllysine-residue acetyltransferase] S-acetyldihydrolipoyllysine + Thiamin diphosphate (R03270, EC 1.2.4.1). Catalysed by pyruvate dehydrogenase E1 component subunit alpha: 111503067, 111512965; pyruvate dehydrogenase E1 component subunit beta: Pdhb.
3. [Dihydrolipoyllysine-residue acetyltransferase] S-acetyldihydrolipoyllysine <=> Acetyl-CoA + Enzyme N6-(dihydrolipoyl)lysine. Acetyl-CoA + Enzyme N6-(dihydrolipoyl)lysine <=> CoA + [Dihydrolipoyllysine-residue acetyltransferase] S-acetyldihydrolipoyllysine (R02569, EC 2.3.1.12). Catalysed by pyruvate dehydrogenase E2 component (dihydrolipoyllysine-residue acetyltransferase): muc (111511213).
- Alternative to steps 1-3: Pyruvate => Acetyl-CoA. Pyruvate + CoA + NAD+ <=> Acetyl-CoA + CO2 + NADH + H+ (R00209, EC 1.2.1.104). Catalysed by pyruvate dehydrogenase E1 component subunit alpha: 111503067, 111512965; pyruvate dehydrogenase E1 component subunit beta: Pdhb; dihydrolipoyl dehydrogenase: 111511659; pyruvate dehydrogenase E2 component (dihydrolipoyllysine-residue acetyltransferase): muc.
4. Enzyme N6-(dihydrolipoyl)lysine <=> Enzyme N6-(lipoyl)lysine. Reaction R07618 (111511659), as in step 6 of module M00009.

## Further reactions
- Acetyl-CoA + Oxaloacetate <=> Citrate. ATP + Citrate + CoA <=> ADP + Orthophosphate + Acetyl-CoA + Oxaloacetate (R00352, EC 2.3.3.8). Catalysed by ATP citrate (pro-S)-lyase: 111507664, 111507675.
- Oxaloacetate => Phosphoenolpyruvate. GTP + Oxaloacetate <=> GDP + Phosphoenolpyruvate + CO2 (R00431, EC 4.1.1.32). Catalysed by phosphoenolpyruvate carboxykinase (GTP): 111514293.
- Oxaloacetate => Phosphoenolpyruvate. ITP + Oxaloacetate <=> IDP + Phosphoenolpyruvate + CO2 (R00726, EC 4.1.1.32). Catalysed by phosphoenolpyruvate carboxykinase (GTP): 111514293.
- Pyruvate => Oxaloacetate. ATP + Pyruvate + HCO3- <=> ADP + Orthophosphate + Oxaloacetate (R00344, EC 6.4.1.1). Catalysed by pyruvate carboxylase: PCB (111505319).

## Modules complete in this genome
- Citrate cycle, first carbon oxidation, oxaloacetate => 2-oxoglutarate (M00010)
- Citrate cycle, second carbon oxidation, 2-oxoglutarate => oxaloacetate (M00011)
- Citrate cycle (TCA cycle, Krebs cycle) (M00009)
- Pyruvate oxidation, pyruvate => acetyl-CoA (M00307)
